One subsystem of EMBL GEMs Caballeronia zhejiangensis OP 1, a genome-scale metabolic model of Caballeronia zhejiangensis OP 1: 6 reactions and 14 genes.
The model file names no subsystems; reactions are grouped by the subsystem or pathway that their identifiers have in BiGG, VMH, KEGG or MetaCyc, so a group may be only a fragment of its pathway.

reaction | equation | compartment | EC | gene rule | PMID
Methylglyoxal synthase | Dihydroxyacetone phosphate => Methylglyoxal + Phosphate | cytosol | 4.2.3.3 | LDZ23_RS04285 or LDZ23_RS16975 (can also be spontaneous) | -
Aldose reductase (methylglyoxal) | H+ + Methylglyoxal + NADPH => Acetol + NADP+ | cytosol | 1.1.1.- | LDZ23_RS07560 or LDZ23_RS07095 or mgrA or LDZ23_RS18385 or LDZ23_RS15710 or WP_034472970.1 | -
D-Lactaldehyde:NAD+ 1-oxidoreductase | H+ + Methylglyoxal + NADH => D-Lactaldehyde + NAD+ | cytosol | 1.1.1.79 | LDZ23_RS22145 | -
Lacaldehyde reductase (R-propane-1,2-diol forming) | H+ + D-Lactaldehyde + NADH <=> (R)-Propane-1,2-diol + NAD+ | cytosol | 1.1.1.77 | - | -
Lactoylglutathione lyase | Reduced glutathione + Methylglyoxal => (R)-S-Lactoylglutathione | cytosol | 4.4.1.5 | LDZ23_RS28295 or gloA or LDZ23_RS14505 | -
Hydroxyacylglutathione hydrolase | H2O + (R)-S-Lactoylglutathione => Reduced glutathione + H+ + D-Lactate | cytosol | 3.1.2.6 | WP_008344666.1 or WP_051996666.1 | -

Subsystem: Methylglyoxal Metabolism